UDP-alpha-D-glucuronate biosynthesis in Treponema ruminis

Class: Nucleotide-sugar biosynthesis. Proteins placed by automatic annotation (unreviewed entries).

Sub-pathway: UDP-alpha-D-glucuronate from UDP-alpha-D-glucose
Step 1 of 1: UDP-glucose 6-dehydrogenase (EC 1.1.1.22). Genes: HNP76_000608 (A0A7W8G7H1)
  UDP-alpha-D-glucose + 2 NAD(+) + H2O = UDP-alpha-D-glucuronate + 2 NADH + 3 H(+) [RHEA:23596]
